# Vesicle trafficking > post-Golgi trafficking > target membrane fusion > membrane fusion complexes > Qa-type SNARE components > SYP1-group component

Organism: Citrus clementina
Source: MapMan bin assignment (PLAZA 5.0)

Genes assigned to this bin (7):
- Ciclev10027293m.g
- LOC18052657 (syntaxin-124)
- LOC18049273 (syntaxin-related protein KNOLLE)
- LOC18038768 (syntaxin-121)
- LOC18052788 (syntaxin-125)
- LOC18050458 (syntaxin-132)
- LOC18047439 (syntaxin-132)

Identifier: 22.3.5.1.1.1
Parent bin: Vesicle trafficking > post-Golgi trafficking > target membrane fusion > membrane fusion complexes > Qa-type SNARE components
